Organism: Acer truncatum
Source: MapMan bin assignment (PLAZA 5.0)

Genes assigned to this bin (3):
- Atru.chr13.1558
- Atru.chr6.3261
- Atru.chr7.1569

MapMan bin: Phytohormone action > ethylene > biosynthesis > 1-aminocyclopropane-1-carboxylate (ACC) oxidase
Identifier: 11.5.1.2
Parent bin: Phytohormone action > ethylene > biosynthesis
